MapMan bin: Amino acid metabolism > glutamate group amino acid biosynthesis > glutamate-derived amino acids > ornithine > N2-acetylornithine:glutamate acetyltransferase
Species: Chenopodium quinoa
Database: MapMan bin assignment (MapMan store resource 546)
Identifier: 4.1.1.1.5
Parent bin: Amino acid metabolism > glutamate group amino acid biosynthesis > glutamate-derived amino acids > ornithine

Genes assigned to this bin (2):
- aur62031166-ra
- aur62036580-ra
